Organism: Dyadobacter koreensis. Proteins placed by automatic annotation (unreviewed entries).

Sub-pathway: FAD from FMN
Step 1 of 1: FAD synthase (EC 2.7.7.2); riboflavin kinase (EC 2.7.1.26). Genes: SAMN04487995_2845 (A0A1H6UZI1)
  FMN + ATP + H(+) = FAD + diphosphate [RHEA:17237]
  riboflavin + ATP = FMN + ADP + H(+) [RHEA:14357]

Pathway: FAD biosynthesis (cofactor biosynthesis) in Dyadobacter koreensis.
